A KEGG organism pathway
Organism: Papilio xuthus (Asian swallowtail) (Eukaryotes > Animals > Insects > Lepidoptera)
The steps and any description are KEGG's general ones. This genome's genes are matched to them by orthology.

[Interactions and regulation (reference wiring, genes placed by orthology)]
  Acetylcholine activates mAChR-B/mAChR-A/mAChR-C.
  L-Adrenaline/L-Noradrenaline activates 106117456 [ADRB1].
  Dopamine activates Dopr1 group (Dopr1, Dopr2, 106113676 [DRD2], 106113905 [DRD2]).
  Calcitonin activates NGR-B3/Dh31-R.
  N-Acetylaspartylglutamate activates Nmdar1/Nmdar2/106125525 [GRIN3A].
  4-Aminobutanoate activates Lcch3 group (Lcch3, rdl1, RDL2, 106123214 [GABRA]).
  Acetylcholine activates nAChRa9/106118697 [CHRNB3].
  Serotonin activates Ser-4 group (Ser-4, 106127055 [HTR1], 5-HT2B, 5-HT2A, 106116198 [HTR7]).
  L-Glutamate activates Nmdar1 group (Nmdar1, Nmdar2, 106126180 [GRIA3], 106125525 [GRIN3A]).
  L-Aspartate activates Nmdar1 group.
  L-Cysteate activates Nmdar1 group.
  L-Homocysteic acid activates Nmdar1 group.
  Gpa2/GPB5 activates Lgr1.
  Glycine activates pHCl-1/106127239 [GLRB].
  beta-Alanine activates pHCl-1/106127239 [GLRB].
  Taurine activates pHCl-1/106127239 [GLRB].
  Bombesin activates NGR-A14/NGR-A15.
  Porphyrin activates 106116183 [TSPO]/106116467 [TSPO].
  Adenosine activates AdoR.
  4-Aminobutanoate activates GABA-B-R1 group (GABA-B-R1, GABA-B-R2, GABA-B-R3, 106128843 [GABBR]).
  Progesterone activates Pgrmc2/106113506 [PGRMC1_2].
  Progesterone activates Pgrmc2/106113506 [PGRMC1_2].

[Genes]
  mAChR-B (106120290): muscarinic acetylcholine receptor M5 [K04131]
  mAChR-A (106121870): muscarinic acetylcholine receptor DM1 [K04131]
  mAChR-C (106121194): octopamine receptor 1 [K04134]
  106117456: beta-2 adrenergic receptor-like isoform X1 [K04141]
  Dopr1 (106116205): dopamine receptor 1-like [K04144]
  106113676: dopamine D2-like receptor [K04145]
  106113905: dopamine D2-like receptor [K04145]
  Dopr2 (106116648): dopamine receptor 2-like [K04148]
  106127055: 5-hydroxytryptamine receptor [K04153]
  Ser-4 (106128284): 5-hydroxytryptamine receptor [K04153]
  5-HT2B (106114630): 5-hydroxytryptamine receptor 2C [K04157]
  5-HT2A (106118172): 5-hydroxytryptamine receptor 2A [K04157]
  106116198: 5-hydroxytryptamine receptor 1-like [K04163]
  NGR-A14 (106126601): neuromedin-B receptor-like [K04170]
  NGR-A15 (106126621): gastrin-releasing peptide receptor [K04170]
  NGR-A9 (106113412): cholecystokinin receptor-like [K04194]
  NGR-A25 (106120581): neuropeptides capa receptor-like [K05052]
  NGR-A27 (106120861): neuropeptides capa receptor [K05052]
  106123411: neuropeptides capa receptor-like [K05052]
  Pbanr (106124095): neuromedin-U receptor 2-like isoform X1 [K05052]
  Dhr-1 (106127844): neuromedin-U receptor 2-like [K05052]
  106123441: neuromedin-U receptor 2-like [K05053]
  BomSIFR (106115307): neuropeptide FF receptor 2-like [K08375]
  NGR-A12 (106125210): neuropeptide FF receptor 2-like [K08375]
  NGR-A35 (106125377): neuropeptide FF receptor 1-like [K08375]
  NGR-A30 (106125053): cardioacceleratory peptide receptor-like [K08376]
  NGR-A26 (106125557): cardioacceleratory peptide receptor-like [K08376]
  NPF2 (106124225): pro-neuropeptide Y-like [K05232]
  Mtnr (106126103): neuropeptide F receptor-like [K08378]
  NGR-A5 (106122825): orexin receptor type 1-like [K04239]
  NGR-A16 (106124352): orexin receptor type 1-like [K04239]
  NGR-A24 (106115673): substance-P receptor-like isoform X1 [K04224]
  106116050: substance-P receptor-like isoform X1 [K04224]
  NGR-A32 (106120306): neuromedin-K receptor-like [K04224]
  NGR-A33 (106122443): neuromedin-K receptor-like [K04224]
  106113356: trypsin-2-like [K01312; EC 3.4.21.4]
  106113358: trypsin-7-like [K01312; EC 3.4.21.4]
  106114628: chymotrypsin-1-like [K01312; EC 3.4.21.4]
  106115780: trypsin-3-like [K01312; EC 3.4.21.4]
  106116543: trypsin, alkaline C-like [K01312; EC 3.4.21.4]
  106116571: trypsin, alkaline A-like [K01312; EC 3.4.21.4]
  106117058: chymotrypsin-2-like [K01312; EC 3.4.21.4]
  106118097: trypsin-5 [K01312; EC 3.4.21.4]
  106118191: trypsin delta/gamma-like isoform X1 [K01312; EC 3.4.21.4]
  106123092: trypsin, alkaline B-like [K01312; EC 3.4.21.4]
  106123099: trypsin-7-like [K01312; EC 3.4.21.4]
  106123102: trypsin 3A1-like [K01312; EC 3.4.21.4]
  106123103: trypsin-1-like [K01312; EC 3.4.21.4]
  106123122: trypsin CFT-1-like [K01312; EC 3.4.21.4]
  106123587: trypsin-7-like [K01312; EC 3.4.21.4]
  106123980: trypsin CFT-1-like [K01312; EC 3.4.21.4]
  106123981: trypsin CFT-1-like isoform X1 [K01312; EC 3.4.21.4]
  106123984: trypsin, alkaline C-like [K01312; EC 3.4.21.4]
  106123986: trypsin, alkaline C-like [K01312; EC 3.4.21.4]
  106123988: trypsin CFT-1-like [K01312; EC 3.4.21.4]
  106123989: trypsin CFT-1-like [K01312; EC 3.4.21.4]
  106126418: trypsin alpha-4-like [K01312; EC 3.4.21.4]
  Gpa2 (106124971): uncharacterized protein LOC106124971 [K25483]
  GPB5 (106124907): glycoprotein hormone beta-5 [K25484]
  Lgr1 (106119714): lutropin-choriogonadotropic hormone receptor-like [K04249]
  AdoR (106127100): adenosine receptor A2b-like [K04266]
  NGR-B3 (106116018): uncharacterized protein LOC106116018 isoform X1 [K04577]
  Dh31-R (106119589): calcitonin gene-related peptide type 1 receptor [K04577]
  Dh44-R2 (106114458): diuretic hormone receptor isoform X1 [K04578]
  GABA-B-R1 (106117069): gamma-aminobutyric acid type B receptor subunit 1 [K04615]
  GABA-B-R2 (106123064): serine/arginine repetitive matrix protein 1-like [K04615]
  GABA-B-R3 (106123727): gamma-aminobutyric acid type B receptor subunit 2 [K04615]
  106128843: gamma-aminobutyric acid type B receptor subunit 2 [K04615]
  Nmdar1 (106116517): glutamate [NMDA] receptor subunit 1 [K05208]
  Nmdar2 (106121255): glutamate receptor ionotropic, NMDA 2B [K05210]
  106125525: uncharacterized protein LOC106125525 [K05213]
  106123214: gamma-aminobutyric acid receptor alpha-like [K05175]
  Lcch3 (106123213): gamma-aminobutyric acid receptor subunit beta-like [K05181]
  rdl1 (106126124): gamma-aminobutyric acid receptor subunit beta-like [K05181]
  RDL2 (106126129): gamma-aminobutyric acid receptor subunit beta-like [K05181]
  nAChRa9 (106117484): neuronal acetylcholine receptor subunit alpha-10-like [K04811]
  106118697: neuronal acetylcholine receptor subunit beta-2-like [K04814]
  106126180: glutamate receptor 1-like [K05199]
  pHCl-1 (106115965): glutamate-gated chloride channel subunit beta isoform X1 [K05195]
  106127239: glycine receptor subunit alpha-4-like isoform X1 [K05196]
  106116183: translocator protein-like [K05770]
  106116467: translocator protein-like isoform X1 [K05770]
  Pgrmc2 (106113505): membrane-associated progesterone receptor component 1 [K17278]
  106113506: membrane-associated progesterone receptor component 1-like [K17278]

This pathway is Neuroactive ligand-receptor interaction - Papilio xuthus (Asian swallowtail).
KEGG pathway pxu04080
Class: Environmental Information Processing > Signaling molecules and interaction
